Malonyl-CoA biosynthesis in Notoacmeibacter marinus

Class: Lipid metabolism. Proteins placed by automatic annotation (unreviewed entries).

Sub-pathway: malonyl-CoA from acetyl-CoA
Step 1 of 1: biotin carboxylase (EC 6.3.4.14). Genes: B7H23_13525 (A0A231UTD0)
  N(6)-biotinyl-L-lysyl-[protein] + hydrogencarbonate + ATP = N(6)-carboxybiotinyl-L-lysyl-[protein] + ADP + phosphate + H(+) [RHEA:13501]
Step 1 of 1: acetyl-CoA carboxytransferase (EC 2.1.3.15). Genes: accD (B7H23_03655, A0A231V1H4), accA (B7H23_07160, A0A231V3E6)
  N(6)-carboxybiotinyl-L-lysyl-[protein] + acetyl-CoA = N(6)-biotinyl-L-lysyl-[protein] + malonyl-CoA [RHEA:54728]
